L-alanine degradation via transaminase pathway in Nothoprocta perdicaria

Class: Amino-acid degradation. Proteins placed by automatic annotation (unreviewed entries).

Sub-pathway: pyruvate from L-alanine
Step 1 of 1: alanine transaminase (EC 2.6.1.2). Genes: GPT2 (A0A8C6Z1Z3), LOC112955520 (A0A8C7EC18)
  L-alanine + 2-oxoglutarate = pyruvate + L-glutamate [RHEA:19453]
